Pathway: Aminobenzoate degradation - Pseudomonas lijiangensis
KEGG pathway plij00627
Organism: Pseudomonas lijiangensis (Prokaryotes > Bacteria > other Gammaproteobacteria > Pseudomonas)
Derived from the reference map by orthology, which does not show that the pathway is active here.
Class: Metabolism > Xenobiotics biodegradation and metabolism

Reactions
  Phenol => 4-Hydroxybenzoate. 4-Hydroxybenzoate <=> Phenol + CO2 (R01238, EC 4.1.1.61). Catalysed by flavin prenyltransferase: ubiX (KQP88_21350).
  Crotonoyl-CoA => (S)-3-Hydroxybutanoyl-CoA. (S)-3-Hydroxybutanoyl-CoA <=> Crotonoyl-CoA + H2O (R03026, EC 4.2.1.17). Catalysed by enoyl-CoA hydratase: KQP88_11785.
  Benzonitrile => Benzoate. Benzonitrile + 2 H2O <=> Benzoate + Ammonia (R05591, EC 3.5.5.1). Catalysed by nitrilase: KQP88_11770.
  Benzamide => Benzoate. Benzamide + H2O <=> Benzoate + Ammonia (R05590, EC 3.5.1.4). Catalysed by amidase: KQP88_09600.
